L-arginine biosynthesis in Sulfitobacter sabulilitoris

Class: Amino-acid biosynthesis. Proteins placed by automatic annotation (unreviewed entries).

Sub-pathway: N(2)-acetyl-L-ornithine from L-glutamate
Step 1 of 4: amino-acid N-acetyltransferase (EC 2.3.1.1); glutamate N-acetyltransferase (EC 2.3.1.35). Genes: argJ (FDT80_10245, A0A5S3PF04)
  L-glutamate + acetyl-CoA = N-acetyl-L-glutamate + CoA + H(+) [RHEA:24292]
  N(2)-acetyl-L-ornithine + L-glutamate = N-acetyl-L-glutamate + L-ornithine [RHEA:15349]
Step 2 of 4: acetylglutamate kinase (EC 2.7.2.8). Genes: argB (FDT80_17830, A0A5S3P7W1)
  N-acetyl-L-glutamate + ATP = N-acetyl-L-glutamyl 5-phosphate + ADP [RHEA:14629]
Step 3 of 4: N-acetyl-gamma-glutamyl-phosphate reductase (EC 1.2.1.38). Genes: argC (FDT80_04715, A0A5S3PQR2)
  N-acetyl-L-glutamate 5-semialdehyde + phosphate + NADP(+) = N-acetyl-L-glutamyl 5-phosphate + NADPH + H(+) [RHEA:21588]
Step 4 of 4: acetylornithine transaminase (EC 2.6.1.11). Genes: argD (FDT80_12930, A0A5S3PD18)
  N(2)-acetyl-L-ornithine + 2-oxoglutarate = N-acetyl-L-glutamate 5-semialdehyde + L-glutamate [RHEA:18049]

Sub-pathway: carbamoyl phosphate from bicarbonate
Step 1 of 1: carbamoyl-phosphate synthase (glutamine-hydrolyzing) (EC 6.3.5.5). Genes: carA (FDT80_16105, A0A5S3PAZ8)
  hydrogencarbonate + L-glutamine + 2 ATP + H2O = carbamoyl phosphate + L-glutamate + 2 ADP + phosphate + 2 H(+) [RHEA:18633]
  L-glutamine + H2O = L-glutamate + NH4(+) [RHEA:15889]
Step 1 of 1: carbamoyl-phosphate synthase (glutamine-hydrolyzing) (EC 6.3.5.5); carbamoyl-phosphate synthase (ammonia) (EC 6.3.4.16). Genes: carB (FDT80_07645, A0A5S3PLW1)
  hydrogencarbonate + L-glutamine + 2 ATP + H2O = carbamoyl phosphate + L-glutamate + 2 ADP + phosphate + 2 H(+) [RHEA:18633]
  hydrogencarbonate + NH4(+) + 2 ATP = carbamoyl phosphate + 2 ADP + phosphate + 2 H(+) [RHEA:18029]

Sub-pathway: L-arginine from L-ornithine and carbamoyl phosphate
Step 2 of 3: argininosuccinate synthase (EC 6.3.4.5). Genes: argG (FDT80_10100, A0A5S3PF08)
  L-citrulline + L-aspartate + ATP = 2-(N(omega)-L-arginino)succinate + AMP + diphosphate + H(+) [RHEA:10932]
Step 3 of 3: argininosuccinate lyase (EC 4.3.2.1). Genes: argH (FDT80_12505, A0A5S3PCN3)
  2-(N(omega)-L-arginino)succinate = fumarate + L-arginine [RHEA:24020]
